# Cell cycle organisation > mitosis and meiosis > meiotic recombination > meiotic crossover > class II interference-insensitive crossover pathway > Holliday junction resolvase (GEN1)

Organism: Salvia bowleyana
Source: MapMan bin assignment (PLAZA 5.0)

Genes assigned to this bin (1):
- SalBow3G0067

Identifier: 13.3.5.5.2.3
Parent bin: Cell cycle organisation > mitosis and meiosis > meiotic recombination > meiotic crossover > class II interference-insensitive crossover pathway
